Pathway: Glycerophospholipid metabolism - Cystobacter fuscus
KEGG pathway cfus00564
Organism: Cystobacter fuscus (Prokaryotes > Bacteria > Myxococcota > Cystobacter)
Projected from a reference pathway through KEGG orthologs, so not all of it need apply to this organism.
Class: Metabolism > Lipid metabolism

Phosphatidylethanolamine (PE) biosynthesis, PA => PS => PE (module M00093, complete in this genome):
(1) Phosphatidate => CDP-diacylglycerol. CTP + Phosphatidate <=> Diphosphate + CDP-diacylglycerol (R01799, EC 2.7.7.41). Catalysed by phosphatidate cytidylyltransferase: CYFUS_002837.
(2) CDP-diacylglycerol => Phosphatidylserine. CDP-diacylglycerol + L-Serine <=> CMP + Phosphatidylserine (R01800, EC 2.7.8.8). Catalysed by CDP-diacylglycerol---serine O-phosphatidyltransferase: CYFUS_002119, CYFUS_003408.
(3) Phosphatidylserine => Phosphatidylethanolamine. Phosphatidylserine <=> Phosphatidylethanolamine + CO2 (R02055, EC 4.1.1.65). Catalysed by phosphatidylserine decarboxylase: CYFUS_003976, CYFUS_005156.

Further reactions:
  CDP-ethanolamine => Phosphatidylethanolamine. CDP-ethanolamine + 1,2-Diacyl-sn-glycerol <=> CMP + Phosphatidylethanolamine (R02057, EC 2.7.8.1). Catalysed by ethanolaminephosphotransferase: CYFUS_007546.
  1,2-Diacyl-sn-glycerol => Phosphatidate. ATP + 1,2-Diacyl-sn-glycerol <=> ADP + Phosphatidate (R02240, EC 2.7.1.107). Catalysed by diacylglycerol kinase (ATP): CYFUS_003362; diacylglycerol kinase (ATP): CYFUS_009307.
  Phosphatidylcholine => Choline phosphate + 1,2-Diacyl-sn-glycerol. Phosphatidylcholine + H2O <=> 1,2-Diacyl-sn-glycerol + Choline phosphate (R01312, EC 3.1.4.3). Catalysed by phospholipase C: CYFUS_002351.
  sn-Glycero-3-phosphocholine => sn-Glycerol 3-phosphate + Choline. sn-Glycero-3-phosphocholine + H2O <=> Choline + sn-Glycerol 3-phosphate (R01030, EC 3.1.4.46). Catalysed by glycerophosphoryl diester phosphodiesterase: CYFUS_002922, CYFUS_003271, CYFUS_007018, CYFUS_008067.
  sn-Glycerol 3-phosphate <=> Glycerone phosphate. sn-Glycerol 3-phosphate + NAD+ <=> Glycerone phosphate + NADH + H+ (R00842, EC 1.1.1.94). Catalysed by glycerol-3-phosphate dehydrogenase (NAD(P)+): CYFUS_001945.
  1-Acyl-sn-glycerol 3-phosphate => Phosphatidate. Phosphatidate + CoA <=> 1-Acyl-sn-glycerol 3-phosphate + Acyl-CoA (R02241, EC 2.3.1.51). Catalysed by 1-acyl-sn-glycerol-3-phosphate acyltransferase: CYFUS_002275, CYFUS_004217, CYFUS_005417.
  Glycerone phosphate => sn-Glycerol 1-phosphate. sn-Glycerol 1-phosphate + NAD+ <=> Glycerone phosphate + NADH + H+ (R05679, EC 1.1.1.261). Catalysed by glycerol-1-phosphate dehydrogenase [NAD(P)+]: CYFUS_004879.
  Glycerone phosphate => sn-Glycerol 1-phosphate. sn-Glycerol 1-phosphate + NADP+ <=> Glycerone phosphate + NADPH + H+ (R05680, EC 1.1.1.261). Catalysed by glycerol-1-phosphate dehydrogenase [NAD(P)+]: CYFUS_004879.
  sn-Glycerol 3-phosphate <=> Glycerone phosphate. sn-Glycerol 3-phosphate + NADP+ <=> Glycerone phosphate + NADPH + H+ (R00844, EC 1.1.1.94). Catalysed by glycerol-3-phosphate dehydrogenase (NAD(P)+): CYFUS_001945.
  sn-Glycerol 3-phosphate <=> Glycerone phosphate. sn-Glycerol 3-phosphate + FAD <=> Glycerone phosphate + FADH2 (R00848, EC 1.1.5.3). Catalysed by glycerol-3-phosphate dehydrogenase: CYFUS_000340.
  sn-Glycerol 3-phosphate => 1-Acyl-sn-glycerol 3-phosphate. sn-Glycerol 3-phosphate + Acyl-CoA <=> 1-Acyl-sn-glycerol 3-phosphate + CoA (R00851, EC 2.3.1.15). Catalysed by glycerol-3-phosphate O-acyltransferase: CYFUS_004175; glycerol-3-phosphate O-acyltransferase / dihydroxyacetone phosphate acyltransferase: CYFUS_008021.
  sn-Glycerol 3-phosphate => 1-Acyl-sn-glycerol 3-phosphate. Acyl phosphate + sn-Glycerol 3-phosphate <=> 1-Acyl-sn-glycerol 3-phosphate + Orthophosphate (R12241, EC 2.3.1.275). Catalysed by acyl phosphate:glycerol-3-phosphate acyltransferase: CYFUS_002138.
  Phosphatidylethanolamine => Ethanolamine phosphate + 1,2-Diacyl-sn-glycerol. Phosphatidylethanolamine + H2O <=> 1,2-Diacyl-sn-glycerol + Ethanolamine phosphate (R02052, EC 3.1.4.3). Catalysed by phospholipase C: CYFUS_002351.
  sn-Glycero-3-phosphoethanolamine => Ethanolamine + sn-Glycerol 3-phosphate. sn-Glycero-3-phosphoethanolamine + H2O <=> Ethanolamine + sn-Glycerol 3-phosphate (R01470, EC 3.1.4.46). Catalysed by glycerophosphoryl diester phosphodiesterase: CYFUS_002922, CYFUS_003271, CYFUS_007018, CYFUS_008067.
  CDP-diacylglycerol => Phosphatidylglycerophosphate. CDP-diacylglycerol + sn-Glycerol 3-phosphate <=> CMP + Phosphatidylglycerophosphate (R01801, EC 2.7.8.5). Catalysed by CDP-diacylglycerol---glycerol-3-phosphate 3-phosphatidyltransferase: CYFUS_006023, CYFUS_009478.
  Phosphatidylglycerol => 1,2-Diacyl-sn-glycerol + 1,2-Diacyl-sn-glycerol. Phosphatidylglycerol + H2O <=> 1,2-Diacyl-sn-glycerol + sn-Glycerol 3-phosphate (R02027, EC 3.1.4.3). Catalysed by phospholipase C: CYFUS_002351.
  Phosphatidylglycerol => Cardiolipin. 2 Phosphatidylglycerol <=> Cardiolipin + Glycerol (R07390, EC 2.7.8.-). Catalysed by cardiolipin synthase A/B: CYFUS_000149, CYFUS_001955, CYFUS_002692, CYFUS_008837, CYFUS_009732.

Other genes on the map:
  CYFUS_006034: lysophospholipase [K01048; EC 3.1.1.5]

Modules complete in this genome:
  Phosphatidylethanolamine (PE) biosynthesis, PA => PS => PE (M00093)
